Pathway: Exopolysaccharide biosynthesis - Algoriphagus sanaruensis
KEGG pathway alm00543
Organism: Algoriphagus sanaruensis (Prokaryotes > Bacteria > Bacteroidota > Algoriphagus)
The steps and any description are KEGG's general ones. This genome's genes are matched to them by orthology.
Class: Metabolism > Glycan biosynthesis and metabolism

[Genes]
  AO498_13770: glycosyl transferase [K02851; EC 2.7.8.33, 2.7.8.35]
  AO498_13695: acyltransferase [K19294]
  AO498_10070: glycosyl transferase family 2 [K11936; EC 2.4.1.-]
  AO498_16075: hypothetical protein [K11936; EC 2.4.1.-]
  AO498_05685: serine acetyltransferase [K00640; EC 2.3.1.30]
